Molybdopterin biosynthesis in Belnapia rosea

Class: Cofactor biosynthesis. Proteins placed by automatic annotation (unreviewed entries).

Member: molybdopterin synthase (EC 2.8.1.12). Genes: SAMN04487779_10011232 (A0A1G6MIB1)
  2 [molybdopterin-synthase sulfur-carrier protein]-C-terminal-Gly-aminoethanethioate + cyclic pyranopterin phosphate + H2O = molybdopterin + 2 [molybdopterin-synthase sulfur-carrier protein]-C-terminal Gly-Gly + 2 H(+) [RHEA:26333]
Member: molybdopterin adenylyltransferase (EC 2.7.7.75). Genes: SAMN04487779_10256 (A0A1G7BH58)
  molybdopterin + ATP + H(+) = adenylyl-molybdopterin + diphosphate [RHEA:31331]
Member: molybdopterin molybdotransferase (EC 2.10.1.1). Genes: SAMN04487779_1001649 (A0A1G6KW62), SAMN04487779_100938 (A0A1G6VG42), SAMN04487779_100939 (A0A1G6VGB1), SAMN04487779_10127 (A0A1G6XCA7), SAMN04487779_102512 (A0A1G7BFZ2)
  adenylyl-molybdopterin + molybdate = Mo-molybdopterin + AMP + H(+) [RHEA:35047]
Member: GTP 3',8-cyclase (EC 4.1.99.22). Genes: moaA (SAMN04487779_1001225, A0A1G6JMZ1)
  GTP + AH2 + S-adenosyl-L-methionine = (8S)-3',8-cyclo-7,8-dihydroguanosine 5'-triphosphate + 5'-deoxyadenosine + L-methionine + A + H(+) [RHEA:49576]
Member: cyclic pyranopterin monophosphate synthase (EC 4.6.1.17). Genes: moaC (SAMN04487779_1001650, A0A1G6KUB6)
  (8S)-3',8-cyclo-7,8-dihydroguanosine 5'-triphosphate = cyclic pyranopterin phosphate + diphosphate [RHEA:49580]
Other members. Genes: SAMN04487779_102942 (A0A1G7C5X0)
